One subsystem of AGORA2 Bacteroides clarus ERR2221286, a genome-scale metabolic model of Bacteroides clarus ERR2221286, version 2.01: 15 reactions and 13 genes.

1. L-aspartate oxidase, EC 1.4.3.16
   L-aspartate + Water + O2 -> Hydrogen peroxide + Ammonium + Oxaloacetate  (cytosol)
   Genes: ERR2221286.contigs.RAST.CDS.3095
   MetaNetX MNXR81763

2. L-aspartate oxidase, EC 1.4.3.16
   L-aspartate + Fumarate -> proton + Iminoaspartate + Succinate  (cytosol)

3. quinolinate synthase, EC 4.1.99.-
   Dihydroxyacetone phosphate + Iminoaspartate -> 2 Water + hydrogenphosphate + quinolinate(2-)  (cytosol)
   Genes: ERR2221286.contigs.RAST.CDS.3073
   MetaNetX MNXR84092

4. Nicotinate-Nucleotide Diphosphorylase (Carboxylating), EC 2.4.2.19
   2 proton + 5-Phospho-alpha-D-ribose 1-diphosphate + quinolinate(2-) -> Carbon dioxide + Nicotinate D-ribonucleotide + Diphosphate  (cytosol)
   Genes: ERR2221286.contigs.RAST.CDS.2521
   Rhea 12736; KEGG R03348; MetaNetX MNXR101980

5. Nicotinate-Nucleotide Adenylyltransferase, EC 2.7.7.1, 2.7.7.18
   ATP + proton + Nicotinate D-ribonucleotide -> Deamino-NAD+ + Diphosphate  (cytosol)
   Genes: ERR2221286.contigs.RAST.CDS.1058
   Rhea 22863; KEGG R03005; MetaNetX MNXR101978

6. NAD synthase (nh3), EC 6.3.1.5, 6.3.5.1
   ATP + Deamino-NAD+ + Ammonium -> AMP + proton + Nicotinamide adenine dinucleotide + Diphosphate  (cytosol)
   Genes: ERR2221286.contigs.RAST.CDS.1601
   Rhea 21191; KEGG R00189; MetaNetX MNXR101897

7. NAD Synthase (Glutamine-Hydrolysing), EC 6.3.5.1
   ATP + Deamino-NAD+ + L-glutamine + Water -> AMP + L-glutamate + proton + Nicotinamide adenine dinucleotide + Diphosphate  (cytosol)
   Genes: ERR2221286.contigs.RAST.CDS.1601
   Rhea 24387; KEGG R00257; MetaNetX MNXR97678

8. Nicotinate-nucleotide dimethylbenzimidazole phosphoribosyltransferase, EC 2.4.2.21
   5,6-Dimethylbenzimidazole + Nicotinate D-ribonucleotide -> N1-(5-Phospho-alpha-D-ribosyl)-5,6-dimethylbenzimidazole + proton + Nicotinate  (cytosol)
   Genes: ERR2221286.contigs.RAST.CDS.1395
   MetaNetX MNXR3837

9. NAPRTase, EC 2.4.2.11
   proton + Nicotinate + 5-Phospho-alpha-D-ribose 1-diphosphate -> Nicotinate D-ribonucleotide + Diphosphate  (cytosol)
   Genes: ERR2221286.contigs.RAST.CDS.1386
   MetaNetX MNXR101910

10. Nicotinate D-Ribonucleotide Phosphohydrolase, EC 3.1.3.-, 3.1.3.5
   Water + Nicotinate D-ribonucleotide -> Nicotinate D-ribonucleoside + hydrogenphosphate  (cytosol)
   Genes: ERR2221286.contigs.RAST.CDS.1498 or ERR2221286.contigs.RAST.CDS.581 or ERR2221286.contigs.RAST.CDS.582
   Rhea 30938; KEGG R03346; MetaNetX MNXR102027

11. nucleotide phosphatase, EC 2.4.2.1
   proton + Nicotinate + alpha-D-Ribose 1-phosphate <-> Nicotinate D-ribonucleoside + hydrogenphosphate  (cytosol)
   Genes: ERR2221286.contigs.RAST.CDS.2345 or ERR2221286.contigs.RAST.CDS.1113
   MetaNetX MNXR3856

12. L-aspartate oxidase, EC 1.4.3.16
   L-aspartate + O2 -> Hydrogen peroxide + proton + Iminoaspartate  (cytosol)
   Genes: ERR2221286.contigs.RAST.CDS.3095
   MetaNetX MNXR81767

13. NAD Kinase, EC 2.7.1.23
   ATP + Nicotinamide adenine dinucleotide -> ADP + proton + Nicotinamide adenine dinucleotide phosphate  (cytosol)
   Genes: ERR2221286.contigs.RAST.CDS.2957
   Rhea 18632; KEGG R00104; MetaNetX MNXR101882

14. NAD kinase (dTTP), EC 2.7.1.23
   dTTP + Nicotinamide adenine dinucleotide -> dTDP + proton + Nicotinamide adenine dinucleotide phosphate  (cytosol)
   Genes: ERR2221286.contigs.RAST.CDS.2957
   MetaNetX MNXR94325

15. Purine-Nucleoside Phosphorylase, EC 2.4.2.-, 2.4.2.1
   hydrogenphosphate + N-Ribosylnicotinamide <-> proton + Nicotinamide + alpha-D-Ribose 1-phosphate  (cytosol)
   Genes: ERR2221286.contigs.RAST.CDS.2345 or ERR2221286.contigs.RAST.CDS.1113
   KEGG R02294; MetaNetX MNXR103048

Genes: ERR2221286.contigs.RAST.CDS.3095, ERR2221286.contigs.RAST.CDS.2957, ERR2221286.contigs.RAST.CDS.1601, ERR2221286.contigs.RAST.CDS.1386, ERR2221286.contigs.RAST.CDS.1058, ERR2221286.contigs.RAST.CDS.1395, ERR2221286.contigs.RAST.CDS.2521, ERR2221286.contigs.RAST.CDS.2345, ERR2221286.contigs.RAST.CDS.1113, ERR2221286.contigs.RAST.CDS.1498, ERR2221286.contigs.RAST.CDS.581, ERR2221286.contigs.RAST.CDS.582, ERR2221286.contigs.RAST.CDS.3073

Subsystem: NAD metabolism